Protein biosynthesis > ribosome biogenesis > large ribosomal subunit (LSU) > LSU proteome
Schrenkiella parvula, MapMan bin assignment (PLAZA 5.0)

Identifier: 17.1.2.1
Parent bin: Protein biosynthesis > ribosome biogenesis > large ribosomal subunit (LSU)
Child terms with annotated genes: Protein biosynthesis > ribosome biogenesis > large ribosomal subunit (LSU) > LSU proteome > component RPL3 (2); Protein biosynthesis > ribosome biogenesis > large ribosomal subunit (LSU) > LSU proteome > component RPL10a (3); Protein biosynthesis > ribosome biogenesis > large ribosomal subunit (LSU) > LSU proteome > component RPL11 (3); Protein biosynthesis > ribosome biogenesis > large ribosomal subunit (LSU) > LSU proteome > component RPL12 (3); Protein biosynthesis > ribosome biogenesis > large ribosomal subunit (LSU) > LSU proteome > component RPL13 (2); Protein biosynthesis > ribosome biogenesis > large ribosomal subunit (LSU) > LSU proteome > component RPL13a (4); Protein biosynthesis > ribosome biogenesis > large ribosomal subunit (LSU) > LSU proteome > component RPL14 (2); Protein biosynthesis > ribosome biogenesis > large ribosomal subunit (LSU) > LSU proteome > component RPL15 (3); Protein biosynthesis > ribosome biogenesis > large ribosomal subunit (LSU) > LSU proteome > component RPL17 (3); Protein biosynthesis > ribosome biogenesis > large ribosomal subunit (LSU) > LSU proteome > component RPL18 (2); Protein biosynthesis > ribosome biogenesis > large ribosomal subunit (LSU) > LSU proteome > component RPL18a (3); Protein biosynthesis > ribosome biogenesis > large ribosomal subunit (LSU) > LSU proteome > component RPL4 (2); Protein biosynthesis > ribosome biogenesis > large ribosomal subunit (LSU) > LSU proteome > component RPL19 (3); Protein biosynthesis > ribosome biogenesis > large ribosomal subunit (LSU) > LSU proteome > component RPL21 (4); Protein biosynthesis > ribosome biogenesis > large ribosomal subunit (LSU) > LSU proteome > component RPL22 (3); Protein biosynthesis > ribosome biogenesis > large ribosomal subunit (LSU) > LSU proteome > component RPL23 (3); Protein biosynthesis > ribosome biogenesis > large ribosomal subunit (LSU) > LSU proteome > component RPL23a (2); Protein biosynthesis > ribosome biogenesis > large ribosomal subunit (LSU) > LSU proteome > component RPL24 (2); Protein biosynthesis > ribosome biogenesis > large ribosomal subunit (LSU) > LSU proteome > component RPL26 (2); Protein biosynthesis > ribosome biogenesis > large ribosomal subunit (LSU) > LSU proteome > component RPL27 (2); Protein biosynthesis > ribosome biogenesis > large ribosomal subunit (LSU) > LSU proteome > component RPL27a (2); Protein biosynthesis > ribosome biogenesis > large ribosomal subunit (LSU) > LSU proteome > component RPL28 (2); Protein biosynthesis > ribosome biogenesis > large ribosomal subunit (LSU) > LSU proteome > component RPL5 (3); Protein biosynthesis > ribosome biogenesis > large ribosomal subunit (LSU) > LSU proteome > component RPL29 (2); Protein biosynthesis > ribosome biogenesis > large ribosomal subunit (LSU) > LSU proteome > component RPL30 (1); Protein biosynthesis > ribosome biogenesis > large ribosomal subunit (LSU) > LSU proteome > component RPL31 (4); Protein biosynthesis > ribosome biogenesis > large ribosomal subunit (LSU) > LSU proteome > component RPL32 (2); Protein biosynthesis > ribosome biogenesis > large ribosomal subunit (LSU) > LSU proteome > component RPL34 (3); Protein biosynthesis > ribosome biogenesis > large ribosomal subunit (LSU) > LSU proteome > component RPL35 (3); Protein biosynthesis > ribosome biogenesis > large ribosomal subunit (LSU) > LSU proteome > component RPL35a (3); Protein biosynthesis > ribosome biogenesis > large ribosomal subunit (LSU) > LSU proteome > component RPL36 (2); Protein biosynthesis > ribosome biogenesis > large ribosomal subunit (LSU) > LSU proteome > component RPL36a (2); Protein biosynthesis > ribosome biogenesis > large ribosomal subunit (LSU) > LSU proteome > component RPL37 (2); Protein biosynthesis > ribosome biogenesis > large ribosomal subunit (LSU) > LSU proteome > component RPL6 (4); Protein biosynthesis > ribosome biogenesis > large ribosomal subunit (LSU) > LSU proteome > component RPL37a (2); Protein biosynthesis > ribosome biogenesis > large ribosomal subunit (LSU) > LSU proteome > component RPL38 (2); Protein biosynthesis > ribosome biogenesis > large ribosomal subunit (LSU) > LSU proteome > component RPL39 (1); Protein biosynthesis > ribosome biogenesis > large ribosomal subunit (LSU) > LSU proteome > component RPL40 (4); Protein biosynthesis > ribosome biogenesis > large ribosomal subunit (LSU) > LSU proteome > component RPP0 (2); Protein biosynthesis > ribosome biogenesis > large ribosomal subunit (LSU) > LSU proteome > component RPP1 (3); Protein biosynthesis > ribosome biogenesis > large ribosomal subunit (LSU) > LSU proteome > component RPP2 (5); Protein biosynthesis > ribosome biogenesis > large ribosomal subunit (LSU) > LSU proteome > component RPP3 (2); Protein biosynthesis > ribosome biogenesis > large ribosomal subunit (LSU) > LSU proteome > component RPL7 (4); Protein biosynthesis > ribosome biogenesis > large ribosomal subunit (LSU) > LSU proteome > component RPL7a (4); Protein biosynthesis > ribosome biogenesis > large ribosomal subunit (LSU) > LSU proteome > component RPL8 (3); Protein biosynthesis > ribosome biogenesis > large ribosomal subunit (LSU) > LSU proteome > component RPL9 (3); Protein biosynthesis > ribosome biogenesis > large ribosomal subunit (LSU) > LSU proteome > component RPL10 (3)

Protein biosynthesis > ribosome biogenesis > large ribosomal subunit (LSU) > LSU proteome > component RPL3 (2):
- SpUn1572_0010
- Sp2g03000

Protein biosynthesis > ribosome biogenesis > large ribosomal subunit (LSU) > LSU proteome > component RPL10a (3):
- Sp1g07000
- Sp4g10330
- Sp6g22810

Protein biosynthesis > ribosome biogenesis > large ribosomal subunit (LSU) > LSU proteome > component RPL11 (3):
Sp2g10690, Sp5g04150, Sp7g17430

Protein biosynthesis > ribosome biogenesis > large ribosomal subunit (LSU) > LSU proteome > component RPL12 (3):
- Sp4g19500
- Sp6g22240
- Sp5g08910

Protein biosynthesis > ribosome biogenesis > large ribosomal subunit (LSU) > LSU proteome > component RPL13 (2):
- Sp2g23380
- Sp5g13040

Protein biosynthesis > ribosome biogenesis > large ribosomal subunit (LSU) > LSU proteome > component RPL13a (4):
Sp3g22570, SpUn0027_0050, Sp2g19170, Sp3g06050

Protein biosynthesis > ribosome biogenesis > large ribosomal subunit (LSU) > LSU proteome > component RPL14 (2):
Sp3g32650, Sp7g25060

Protein biosynthesis > ribosome biogenesis > large ribosomal subunit (LSU) > LSU proteome > component RPL15 (3):
- Sp7g16800
- Sp7g15360
- Sp4g17970

Protein biosynthesis > ribosome biogenesis > large ribosomal subunit (LSU) > LSU proteome > component RPL17 (3):
Sp1g23640, Sp5g22400, Sp2g25270

Protein biosynthesis > ribosome biogenesis > large ribosomal subunit (LSU) > LSU proteome > component RPL18 (2):
- Sp2g20970
- Sp3g04470

Protein biosynthesis > ribosome biogenesis > large ribosomal subunit (LSU) > LSU proteome > component RPL18a (3):
- Sp1g25840
- Sp3g12870
- Sp4g16750

Protein biosynthesis > ribosome biogenesis > large ribosomal subunit (LSU) > LSU proteome > component RPL4 (2):
- Sp6g39720
- Sp3g07960

Protein biosynthesis > ribosome biogenesis > large ribosomal subunit (LSU) > LSU proteome > component RPL19 (3):
- Sp3g15030
- Sp6g02130
- Sp7g14510

Protein biosynthesis > ribosome biogenesis > large ribosomal subunit (LSU) > LSU proteome > component RPL21 (4):
- Sp1g08200
- Sp1g08280
- Sp2g05630
- Sp2g05830

Protein biosynthesis > ribosome biogenesis > large ribosomal subunit (LSU) > LSU proteome > component RPL22 (3):
Sp1g01810, Sp2g20930, Sp3g04410

Protein biosynthesis > ribosome biogenesis > large ribosomal subunit (LSU) > LSU proteome > component RPL23 (3):
Sp1g03310, Sp3g03290, Sp4g15680

Protein biosynthesis > ribosome biogenesis > large ribosomal subunit (LSU) > LSU proteome > component RPL23a (2):
Sp4g21760, Sp5g07180

Protein biosynthesis > ribosome biogenesis > large ribosomal subunit (LSU) > LSU proteome > component RPL24 (2):
Sp5g25120, Sp7g01420

Protein biosynthesis > ribosome biogenesis > large ribosomal subunit (LSU) > LSU proteome > component RPL26 (2):
- Sp2g29140
- Sp5g12200

Protein biosynthesis > ribosome biogenesis > large ribosomal subunit (LSU) > LSU proteome > component RPL27 (2):
- Sp3g20020
- Sp7g13160

Protein biosynthesis > ribosome biogenesis > large ribosomal subunit (LSU) > LSU proteome > component RPL27a (2):
Sp1g20730, Sp5g25760

Protein biosynthesis > ribosome biogenesis > large ribosomal subunit (LSU) > LSU proteome > component RPL28 (2):
- Sp3g33060
- Sp7g27290

Protein biosynthesis > ribosome biogenesis > large ribosomal subunit (LSU) > LSU proteome > component RPL5 (3):
- Sp2g18690
- Sp3g06460
- Sp3g23020

Protein biosynthesis > ribosome biogenesis > large ribosomal subunit (LSU) > LSU proteome > component RPL29 (2):
- Sp3g05680
- Sp3g05670

Protein biosynthesis > ribosome biogenesis > large ribosomal subunit (LSU) > LSU proteome > component RPL30 (1):
Sp5g33090

Protein biosynthesis > ribosome biogenesis > large ribosomal subunit (LSU) > LSU proteome > component RPL31 (4):
- Sp3g33070
- Sp6g18460
- Sp7g24230
- Sp7g27270

Protein biosynthesis > ribosome biogenesis > large ribosomal subunit (LSU) > LSU proteome > component RPL32 (2):
- Sp2g11280
- Sp7g16010

Protein biosynthesis > ribosome biogenesis > large ribosomal subunit (LSU) > LSU proteome > component RPL34 (3):
Sp1g21890, Sp2g17520, Sp5g24740

Protein biosynthesis > ribosome biogenesis > large ribosomal subunit (LSU) > LSU proteome > component RPL35 (3):
Sp4g21700, Sp6g39900, Sp3g07860

Protein biosynthesis > ribosome biogenesis > large ribosomal subunit (LSU) > LSU proteome > component RPL35a (3):
Sp5g06720, Sp1g05790, Sp5g29450

Protein biosynthesis > ribosome biogenesis > large ribosomal subunit (LSU) > LSU proteome > component RPL36 (2):
Sp4g19960 Sp5g08640

Protein biosynthesis > ribosome biogenesis > large ribosomal subunit (LSU) > LSU proteome > component RPL36a (2):
- Sp7g12350
- Sp3g21060

Protein biosynthesis > ribosome biogenesis > large ribosomal subunit (LSU) > LSU proteome > component RPL37 (2):
Sp1g38830, Sp3g14430

Protein biosynthesis > ribosome biogenesis > large ribosomal subunit (LSU) > LSU proteome > component RPL6 (4):
- Sp1g16490
- SpUn0834_0010
- Sp5g29290
- Sp6g12740

Protein biosynthesis > ribosome biogenesis > large ribosomal subunit (LSU) > LSU proteome > component RPL37a (2):
Sp3g09280, Sp5g02960

Protein biosynthesis > ribosome biogenesis > large ribosomal subunit (LSU) > LSU proteome > component RPL38 (2):
- Sp4g25540
- Sp5g03600

Protein biosynthesis > ribosome biogenesis > large ribosomal subunit (LSU) > LSU proteome > component RPL39 (1):
Sp7g29780

Protein biosynthesis > ribosome biogenesis > large ribosomal subunit (LSU) > LSU proteome > component RPL40 (4):
- SpUn1753_0010
- Sp5g09710
- Sp3g09740
- Sp4g18400

Protein biosynthesis > ribosome biogenesis > large ribosomal subunit (LSU) > LSU proteome > component RPP0 (2):
Sp3g07580, Sp4g22320

Protein biosynthesis > ribosome biogenesis > large ribosomal subunit (LSU) > LSU proteome > component RPP1 (3):
- Sp1g01170
- Sp6g01310
- Sp5g12620

Protein biosynthesis > ribosome biogenesis > large ribosomal subunit (LSU) > LSU proteome > component RPP2 (5):
Sp2g17260, Sp4g10490, Sp4g10510, Sp5g16620, Sp7g02060

Protein biosynthesis > ribosome biogenesis > large ribosomal subunit (LSU) > LSU proteome > component RPP3 (2):
Sp6g19020, Sp7g23910

Protein biosynthesis > ribosome biogenesis > large ribosomal subunit (LSU) > LSU proteome > component RPL7 (4):
Sp2g12700 Sp3g11790 Sp4g26200 Sp5g35010

Protein biosynthesis > ribosome biogenesis > large ribosomal subunit (LSU) > LSU proteome > component RPL7a (4):
Sp4g29540, Sp5g00650, Sp7g22930, Sp7g22950

Protein biosynthesis > ribosome biogenesis > large ribosomal subunit (LSU) > LSU proteome > component RPL8 (3):
Sp3g31450, Sp5g11030, Sp7g33910

Protein biosynthesis > ribosome biogenesis > large ribosomal subunit (LSU) > LSU proteome > component RPL9 (3):
- Sp1g28640
- Sp1g28650
- Sp6g07010

Protein biosynthesis > ribosome biogenesis > large ribosomal subunit (LSU) > LSU proteome > component RPL10 (3):
Sp1g12670 Sp1g21870 Sp5g24860
